Pathway: Glycerophospholipid metabolism - Eubacterium sulci
KEGG pathway euu00564
Organism: Eubacterium sulci (Prokaryotes > Bacteria > Clostridia > unclassified Anaerovoracaceae)
The steps and any description are KEGG's general ones. This genome's genes are matched to them by orthology.
Class: Metabolism > Lipid metabolism

Reactions
* Phosphatidate => CDP-diacylglycerol. CTP + Phosphatidate <=> Diphosphate + CDP-diacylglycerol (R01799, EC 2.7.7.41). Catalysed by phosphatidate cytidylyltransferase: ADJ67_05770.
* 1,2-Diacyl-sn-glycerol => Phosphatidate. ATP + 1,2-Diacyl-sn-glycerol <=> ADP + Phosphatidate (R02240, EC 2.7.1.107). Catalysed by diacylglycerol kinase (ATP): ADJ67_03980.
* sn-Glycero-3-phosphocholine => sn-Glycerol 3-phosphate + Choline. sn-Glycero-3-phosphocholine + H2O <=> Choline + sn-Glycerol 3-phosphate (R01030, EC 3.1.4.46). Catalysed by glycerophosphoryl diester phosphodiesterase: ADJ67_02840.
* sn-Glycerol 3-phosphate <=> Glycerone phosphate. sn-Glycerol 3-phosphate + NAD+ <=> Glycerone phosphate + NADH + H+ (R00842, EC 1.1.1.94). Catalysed by glycerol-3-phosphate dehydrogenase (NAD(P)+): gpsA (ADJ67_04025).
* 1-Acyl-sn-glycerol 3-phosphate => Phosphatidate. Phosphatidate + CoA <=> 1-Acyl-sn-glycerol 3-phosphate + Acyl-CoA (R02241, EC 2.3.1.51). Catalysed by 1-acyl-sn-glycerol-3-phosphate acyltransferase: ADJ67_00575.
* sn-Glycerol 3-phosphate <=> Glycerone phosphate. sn-Glycerol 3-phosphate + NADP+ <=> Glycerone phosphate + NADPH + H+ (R00844, EC 1.1.1.94). Catalysed by glycerol-3-phosphate dehydrogenase (NAD(P)+): gpsA.
* sn-Glycerol 3-phosphate <=> Glycerone phosphate. sn-Glycerol 3-phosphate + FAD <=> Glycerone phosphate + FADH2 (R00848, EC 1.1.5.3). Catalysed by glycerol-3-phosphate dehydrogenase: ADJ67_02580.
* sn-Glycerol 3-phosphate => 1-Acyl-sn-glycerol 3-phosphate. Acyl phosphate + sn-Glycerol 3-phosphate <=> 1-Acyl-sn-glycerol 3-phosphate + Orthophosphate (R12241, EC 2.3.1.275). Catalysed by acyl phosphate:glycerol-3-phosphate acyltransferase: ADJ67_04020.
* sn-Glycero-3-phosphoethanolamine => Ethanolamine + sn-Glycerol 3-phosphate. sn-Glycero-3-phosphoethanolamine + H2O <=> Ethanolamine + sn-Glycerol 3-phosphate (R01470, EC 3.1.4.46). Catalysed by glycerophosphoryl diester phosphodiesterase: ADJ67_02840.
* CDP-diacylglycerol => Phosphatidylglycerophosphate. CDP-diacylglycerol + sn-Glycerol 3-phosphate <=> CMP + Phosphatidylglycerophosphate (R01801, EC 2.7.8.5). Catalysed by CDP-diacylglycerol---glycerol-3-phosphate 3-phosphatidyltransferase: ADJ67_04245.
* Phosphatidylglycerol => Cardiolipin. 2 Phosphatidylglycerol <=> Cardiolipin + Glycerol (R07390, EC 2.7.8.-). Catalysed by cardiolipin synthase A/B: ADJ67_07865.

Other genes on the map
* ADJ67_02845: lysophospholipase [K01048; EC 3.1.1.5]
